Solute transport > carrier-mediated transport > APC superfamily > proton:urea symporter (DUR)
Micromonas commoda, MapMan bin assignment (PLAZA 5.0)

Identifier: 24.2.3.7
Parent bin: Solute transport > carrier-mediated transport > APC superfamily

Genes assigned to this bin (1):
- MCO16G134
